A KEGG organism pathway
Organism: Corynebacterium occultum (Prokaryotes > Bacteria > Actinomycetota > Corynebacterium)
Genes are placed on KEGG's reference pathway by orthology. The organism may not use every step.

## Reactions
3-Hydroxy-9,10-secoandrosta-1,3,5(10)-triene-9,17-dione => 3,4-Dihydroxy-9,10-secoandrosta-1,3,5(10)-triene-9,17-dione. 3-Hydroxy-9,10-secoandrosta-1,3,5(10)-triene-9,17-dione + Reduced FMN + Oxygen <=> 3,4-Dihydroxy-9,10-secoandrosta-1,3,5(10)-triene-9,17-dione + FMN + H2O (R09819, EC 1.14.14.12). Catalysed by 3-hydroxy-9,10-secoandrosta-1,3,5(10)-triene-9,17-dione monooxygenase: hsaA2 (COCCU_04915), hsaA3 (COCCU_11660).
3-Hydroxy-5,9,17-trioxo-4,5:9,10-disecoandrosta-1(10),2-dien-4-oate => 3-[(3aS,4S,7aS)-7a-Methyl-1,5-dioxo-octahydro-1H-inden-4-yl]propanoate. 3-Hydroxy-5,9,17-trioxo-4,5:9,10-disecoandrosta-1(10),2-dien-4-oate + H2O <=> 3-[(3aS,4S,7aS)-7a-Methyl-1,5-dioxo-octahydro-1H-inden-4-yl]propanoate + (2Z,4Z)-2-Hydroxyhexa-2,4-dienoate (R09883, EC 3.7.1.17). Catalysed by 4,5:9,10-diseco-3-hydroxy-5,9,17-trioxoandrosta-1(10),2-diene-4-oate hydrolase: hsaD1 (COCCU_00295).

This pathway is Steroid degradation - Corynebacterium occultum.
KEGG pathway cok00984
Class: Metabolism > Xenobiotics biodegradation and metabolism
